# Inositol phosphate metabolism - Raja brachyura (blonde ray)
KEGG pathway rbra00562
Organism: Raja brachyura (blonde ray)
The steps and any description are KEGG's general ones. This genome's genes are matched to them by orthology.
Only part of this genome's gene assignments is listed here.
Class: Metabolism > Carbohydrate metabolism

Reactions
  1-Phosphatidyl-D-myo-inositol 4,5-bisphosphate => D-myo-Inositol 1,4,5-trisphosphate. 1-Phosphatidyl-D-myo-inositol 4,5-bisphosphate + H2O <=> D-myo-Inositol 1,4,5-trisphosphate + 1,2-Diacyl-sn-glycerol (R03435, EC 3.1.4.11). Catalysed by phosphatidylinositol phospholipase C, gamma-1: LOC145366721 (145366721), plcg1 (145378571); phosphatidylinositol phospholipase C, beta: plcb4a (145369808), plcb1 (145369810).
  1D-myo-Inositol 3-phosphate => myo-Inositol. 1D-myo-Inositol 3-phosphate + H2O <=> myo-Inositol + Orthophosphate (R01187, EC 3.1.3.25). Catalysed by myo-inositol-1(or 4)-monophosphatase: impa1 (145366379).
  1D-myo-Inositol 1,3,4-trisphosphate => 1D-myo-Inositol 1,3,4,6-tetrakisphosphate. ATP + 1D-myo-Inositol 1,3,4-trisphosphate <=> ADP + 1D-myo-Inositol 1,3,4,6-tetrakisphosphate (R03429, EC 2.7.1.159). Catalysed by inositol-1,3,4-trisphosphate 5/6-kinase / inositol-tetrakisphosphate 1-kinase: itpk1a (145370647).
  1-Phosphatidyl-D-myo-inositol => Inositol 1-phosphate. 1-Phosphatidyl-D-myo-inositol + H2O <=> Inositol 1-phosphate + 1,2-Diacyl-sn-glycerol (R03332, EC 3.1.4.11). Catalysed by phosphatidylinositol phospholipase C, gamma-1: LOC145366721, plcg1; phosphatidylinositol phospholipase C, beta: plcb4a, plcb1.
  Inositol 1-phosphate => myo-Inositol. Inositol 1-phosphate + H2O <=> myo-Inositol + Orthophosphate (R01185, EC 3.1.3.25). Catalysed by myo-inositol-1(or 4)-monophosphatase: impa1.
  1-Phosphatidyl-D-myo-inositol => 1-Phosphatidyl-1D-myo-inositol 3-phosphate. ATP + 1-Phosphatidyl-D-myo-inositol <=> ADP + 1-Phosphatidyl-1D-myo-inositol 3-phosphate (R03362, EC 2.7.1.137). Catalysed by phosphatidylinositol 3-kinase: pik3c3 (145367507).
  1-Phosphatidyl-1D-myo-inositol 3-phosphate => 1-Phosphatidyl-D-myo-inositol. 1-Phosphatidyl-1D-myo-inositol 3-phosphate + H2O <=> 1-Phosphatidyl-D-myo-inositol + Orthophosphate (R03363, EC 3.1.3.67). Catalysed by phosphatidylinositol-3,4,5-trisphosphate 3-phosphatase and dual-specificity protein phosphatase PTEN: ptenb (145374506).
  Phosphatidylinositol-3,4,5-trisphosphate => 1-Phosphatidyl-D-myo-inositol 4,5-bisphosphate. Phosphatidylinositol-3,4,5-trisphosphate + H2O <=> 1-Phosphatidyl-D-myo-inositol 4,5-bisphosphate + Orthophosphate (R04513, EC 3.1.3.67). Catalysed by phosphatidylinositol-3,4,5-trisphosphate 3-phosphatase and dual-specificity protein phosphatase PTEN: ptenb.
  1-Phosphatidyl-1D-myo-inositol 3,5-bisphosphate => 1-Phosphatidyl-1D-myo-inositol 5-phosphate. 1-Phosphatidyl-1D-myo-inositol 3,5-bisphosphate + H2O <=> 1-Phosphatidyl-1D-myo-inositol 5-phosphate + Orthophosphate (R10928, EC 3.1.3.95). Catalysed by myotubularin-related protein 1/2: mtmr2 (145368675).
  1-Phosphatidyl-1D-myo-inositol 5-phosphate => 1-Phosphatidyl-D-myo-inositol 4,5-bisphosphate. ATP + 1-Phosphatidyl-1D-myo-inositol 5-phosphate <=> ADP + 1-Phosphatidyl-D-myo-inositol 4,5-bisphosphate (R05803, EC 2.7.1.149). Catalysed by 1-phosphatidylinositol-5-phosphate 4-kinase: LOC145379709 (145379709), LOC145382971 (145382971).
  1-Phosphatidyl-D-myo-inositol 4,5-bisphosphate => Phosphatidylinositol-3,4,5-trisphosphate. ATP + 1-Phosphatidyl-D-myo-inositol 4,5-bisphosphate <=> ADP + Phosphatidylinositol-3,4,5-trisphosphate (R04545, EC 2.7.1.153). Catalysed by phosphatidylinositol-4,5-bisphosphate 3-kinase catalytic subunit alpha/beta/delta: pik3cb (145374090).
  1-Phosphatidyl-1D-myo-inositol 3,5-bisphosphate => 1-Phosphatidyl-1D-myo-inositol 3-phosphate. 1-Phosphatidyl-1D-myo-inositol 3,5-bisphosphate + H2O <=> 1-Phosphatidyl-1D-myo-inositol 3-phosphate + Orthophosphate (R12124, EC 3.1.3.-). Catalysed by phosphatidylinositol 3,5-bisphosphate 5-phosphatase: fig4a (145367842).
  1-Phosphatidyl-1D-myo-inositol 4-phosphate => 1-Phosphatidyl-D-myo-inositol. 1-Phosphatidyl-1D-myo-inositol 4-phosphate + H2O <=> 1-Phosphatidyl-D-myo-inositol + Orthophosphate (R11680, EC 3.1.3.-). Catalysed by phosphatidylinositol 4-phosphatase: sacm1lb (145381708).
  myo-Inositol 4-phosphate => myo-Inositol. myo-Inositol 4-phosphate + H2O <=> myo-Inositol + Orthophosphate (R01186, EC 3.1.3.25). Catalysed by myo-inositol-1(or 4)-monophosphatase: impa1.
  1D-myo-Inositol 1,3,4-trisphosphate => 1D-myo-Inositol 1,3,4,5-tetrakisphosphate. ATP + 1D-myo-Inositol 1,3,4-trisphosphate <=> ADP + 1D-myo-Inositol 1,3,4,5-tetrakisphosphate (R03428, EC 2.7.1.159). Catalysed by inositol-1,3,4-trisphosphate 5/6-kinase / inositol-tetrakisphosphate 1-kinase: itpk1a.
  1D-myo-Inositol 3,4,5,6-tetrakisphosphate <=> 1D-myo-Inositol 1,3,4,5,6-pentakisphosphate. ATP + 1D-myo-Inositol 3,4,5,6-tetrakisphosphate <=> ADP + 1D-myo-Inositol 1,3,4,5,6-pentakisphosphate (R03479, EC 2.7.1.134). Catalysed by inositol-1,3,4-trisphosphate 5/6-kinase / inositol-tetrakisphosphate 1-kinase: itpk1a.
  D-Glucose 6-phosphate <=> 1D-myo-Inositol 3-phosphate (R07324, EC 5.5.1.4). Catalysed by myo-inositol-1-phosphate synthase: LOC145382174 (145382174).
